Organism: Phreatobacter stygius. Proteins placed by automatic annotation (unreviewed entries).

Sub-pathway: lipid IV(A) from (3R)-3-hydroxytetradecanoyl-[acyl-carrier-protein] and UDP-N-acetyl-alpha-D-glucosamine
Step 1 of 6: acyl-[acyl-carrier-protein]--UDP-N-acetylglucosamine O-acyltransferase (EC 2.3.1.129). Genes: lpxA (E8M01_31875, A0A4D7BCK6)
  a (3R)-hydroxyacyl-[ACP] + UDP-N-acetyl-alpha-D-glucosamine = a UDP-3-O-[(3R)-3-hydroxyacyl]-N-acetyl-alpha-D-glucosamine + holo-[ACP] [RHEA:67812]
Step 2 of 6: UDP-3-O-acyl-N-acetylglucosamine deacetylase (EC 3.5.1.108). Genes: lpxC (E8M01_17380, A0A4D7BD06)
  a UDP-3-O-[(3R)-3-hydroxyacyl]-N-acetyl-alpha-D-glucosamine + H2O = a UDP-3-O-[(3R)-3-hydroxyacyl]-alpha-D-glucosamine + acetate [RHEA:67816]
Step 6 of 6: tetraacyldisaccharide 4'-kinase (EC 2.7.1.130). Genes: lpxK (E8M01_13060, A0A4D7B0P9)
  a lipid A disaccharide + ATP = a lipid IVA + ADP + H(+) [RHEA:67840]

Pathway: lipid IV(A) biosynthesis (glycolipid biosynthesis) in Phreatobacter stygius.
